EMBL GEMs Nocardia brevicatena NBRC 12119: Nitrogen metabolism
Organism: Nocardia brevicatena NBRC 12119
11 reactions and 11 genes.
The model file names no subsystems; reactions are grouped by the subsystem or pathway that their identifiers have in BiGG, VMH, KEGG or MetaCyc, so a group may be only a fragment of its pathway.

1. Agmatine deaminase (AGMDA), EC 3.5.3.12
   Agmatine + H2O -> H+ + Ammonium + N-Carbamoylputrescine  (cytosol)

2. N-carbamoylputrescine amidohydrolase (CBPAH)
   2 H+ + 2 H2O + N-Carbamoylputrescine -> Bicarbonate + Ammonium + Putrescine  (cytosol)
   Genes: WP_051162892.1

3. Cyanate aminohydrolase (CYNTAH), EC 4.2.1.104
   Cyanate + 3 H+ + Bicarbonate -> 2 CO2 + Ammonium  (cytosol)
   Genes: WP_040835914.1

4. Allantoinase (ALLTN), EC 3.5.2.5
   Allantoin + H2O -> Allantoate + H+  (cytosol)
   Genes: WP_051163270.1

5. Carboxylic acid dissociation (H2CO3D)
   CO2 + H2O <-> Carbonic acid  (cytosol)
   Genes: WP_040833073.1 or WP_083864962.1

6. Nitric oxide dioxygenase (NODOx), EC 1.14.12.17
   Nicotinamide adenine dinucleotide - reduced + 2 Nitric oxide + 2 O2 -> H+ + Nicotinamide adenine dinucleotide + 2 Nitrate  (cytosol)
   Genes: WP_040834015.1 or WP_083864932.1

7. Ferredoxin-nitrate reductase (NAR_syn), EC 1.7.7.2
   2 H+ + Nitrate + 2 Reduced ferredoxin -> H2O + Nitrite + 2 Oxidized ferredoxin  (cytosol)
   Genes: WP_040838484.1

8. Nitrite reductase (NADH) (NTRIRx)
   4 H+ + 3 Nicotinamide adenine dinucleotide - reduced + Nitrite -> H2O + 3 Nicotinamide adenine dinucleotide + Ammonium hydroxide  (cytosol)
   Genes: WP_040834220.1 and WP_040837444.1 and WP_040837446.1

9. Nitrite reductase (NADPH) (NTRIRy), EC 1.7.1.4
   4 H+ + 3 Nicotinamide adenine dinucleotide phosphate - reduced + Nitrite -> H2O + 3 Nicotinamide adenine dinucleotide phosphate + Ammonium hydroxide  (cytosol)
   Genes: WP_040834220.1 and WP_040837444.1 and WP_040837446.1

10. Nitric oxide dioxygenase (NODOy), EC 1.14.12.17
   Nicotinamide adenine dinucleotide phosphate - reduced + 2 Nitric oxide + 2 O2 -> H+ + Nicotinamide adenine dinucleotide phosphate + 2 Nitrate  (cytosol)
   Genes: WP_040834015.1 or WP_083864932.1

11. Ureidoglycolate hydrolase (UGLYCH), EC 3.5.3.19
   2 H+ + H2O + (-)-Ureidoglycolate -> CO2 + Glyoxylate + 2 Ammonium  (cytosol)

Genes: WP_051163270.1, WP_051162892.1, WP_040835914.1, WP_040833073.1, WP_083864962.1, WP_040838484.1, WP_040834015.1, WP_083864932.1, WP_040834220.1, WP_040837444.1, WP_040837446.1